Gut microbiome atlas model msp_0718, a genome-scale metabolic model of unclassified Rhodospirillales (metagenomic species pangenome msp_0718): subsystems with one or two reactions
The model file names no subsystems; reactions are grouped by the subsystem or pathway that their identifiers have in BiGG, VMH, KEGG or MetaCyc, so a group may be only a fragment of its pathway.

(aminomethyl)phosphonate degradation
1. Pyrophosphate phosphohydrolase (rxn00001), EC 3.6.1.1
   H2O + PPi => 2 Phosphate + 2 H+  (cytosol)

pyruvate fermentation to acetate and lactate I
1. pyruvate:NAD+ 2-oxidoreductase (CoA-acetylating) (rxn00154), EC 1.2.4.1, 1.8.1.4, 2.3.1.12, 1.2.1.51
   NAD + CoA + Pyruvate => NADH + CO2 + Acetyl-CoA  (cytosol)

Taurine and hypotaurine metabolism
1. Acetyl-CoA:orthophosphate acetyltransferase (rxn00173), EC 2.3.1.8
   Phosphate + Acetyl-CoA + H+ <=> CoA + Acetylphosphate  (cytosol)
2. ATP:acetate phosphotransferase (rxn00225), EC 2.7.2.1, 2.7.2.15
   ADP + Acetylphosphate => ATP + Acetate + H+  (cytosol)

superoxide radicals degradation
1. Superoxide:superoxide oxidoreductase (rxn00206), EC 1.15.1.1
   2 O2- => O2 + H2O2  (cytosol)

D-Alanine metabolism
1. L-Alanine racemase (rxn00283), EC 5.1.1.1
   L-Alanine <=> D-Alanine  (cytosol)
2. D-AlanineD-Alanine ligase (ADP-forming) (rxn00851), EC 6.3.2.4
   ATP + 2 D-Alanine => ADP + Phosphate + H+ + Ala-Ala  (cytosol)

Sulfur metabolism
1. 3'-Phospho-5'-adenylyl sulfate 3'(2')-phosphohydrolase (rxn00360), EC 3.1.3.7
   H2O + 3-phosphoadenylylsulfate => Phosphate + H+ + APS  (cytosol)

trehalose biosynthesis I
1. UDPglucose:D-glucose-6-phosphate 1-alpha-D-glucosyltransferase (rxn00605), EC 2.4.1.15
   UDP-glucose + D-glucose-6-phosphate <=> UDP + Trehalose 6-phosphate  (cytosol)

beta-Alanine metabolism
1. beta-Aminopropion aldehyde:NAD+ oxidoreductase (rxn00653), EC 1.2.1.3
   H2O + NAD + 3-Aminopropanal => NADH + 2 H+ + beta-Alanine  (cytosol)
2. (R)-Pantoate:beta-alanine ligase (AMP-forming) (rxn01791), EC 6.3.2.1
   ATP + beta-Alanine + Pantoate => PPi + AMP + PAN  (cytosol)

Carbon fixation in photosynthetic organisms
1. D-Fructose 6-phosphate:D-glyceraldehyde-3-phosphate glycolaldehyde (rxn00785), EC 2.2.1.1
   D-fructose-6-phosphate + Glyceraldehyde3-phosphate <=> D-Xylulose5-phosphate + D-Erythrose4-phosphate  (cytosol)
2. Sedoheptulose 1,7-bisphosphate D-glyceraldehyde-3-phosphate-lyase (rxn01334), EC 4.1.2.13
   Sedoheptulose 1,7-bisphosphate <=> Glycerone-phosphate + D-Erythrose4-phosphate  (cytosol)

Biotin metabolism
1. Biotin:CoA ligase (AMP-forming) (rxn00792), EC 6.2.1.11, 6.3.4.9, 6.3.4.10, 6.3.4.11, 6.3.4.15
   PPi + Biotinyl-5-AMP => ATP + H+ + BIOT  (cytosol)
2. Biotinyl-5'-AMP:apo-[carboxylase] ligase (AMP-forming) (rxn06864), EC 6.3.4.9, 6.3.4.10, 6.3.4.11, 6.3.4.15
   Biotinyl-5-AMP + Apo-[carboxylase] => AMP + Holo-[carboxylase]  (cytosol)

Synthesis and degradation of ketone bodies
1. (S)-3-Hydroxy-3-methylglutaryl-CoA acetoacetate-lyase (rxn00991), EC 4.1.3.4
   HMG-CoA <=> Acetyl-CoA + Acetoacetate  (cytosol)

superpathway of (Kdo)2-lipid A biosynthesis
1. D-Arabinose-5-phosphate ketol-isomerase (rxn01117), EC 5.3.1.13
   D-Arabinose5-phosphate <=> D-Ribulose5-phosphate  (cytosol)

sedoheptulose bisphosphate bypass
1. ATP:Sedoheptulose 7-phosphate 1-phosphotransferase (rxn01343), EC 2.7.1.11
   ATP + Sedoheptulose7-phosphate => ADP + Sedoheptulose 1,7-bisphosphate  (cytosol)

L-lysine biosynthesis I
1. L-Aspartate-4-semialdehyde hydro-lyase (adding pyruvate and (rxn01644), EC 4.2.1.52
   Pyruvate + L-Aspartate4-semialdehyde => 2 H2O + H+ + Dihydrodipicolinate  (cytosol)

Cyanoamino acid metabolism
1. amygdalin beta-glucosidase (rxn02139), EC 3.2.1.117
   H2O + (R)-Amygdalin => D-Glucose + (R)-Prunasin  (cytosol)
2. (R)-Prunasin beta-D-glucohydrolase (rxn01860), EC 3.2.1.118
   H2O + (R)-Prunasin => D-Glucose + Mandelonitrile  (cytosol)

phenylmercury acetate degradation
1. Hg:NADP+ oxidoreductase (rxn02021), EC 1.16.1.1
   NADP + Hg => NADPH + H+ + Hg2+  (cytosol)

Tropane, piperidine and pyridine alkaloid biosynthesis
1. pseudotropine:NADP+ 3-oxidoreductase (rxn02033), EC 1.1.1.206, 1.1.1.236
   NADPH + H+ + Tropinone => NADP + Tropine  (cytosol)

Ascorbate and aldarate metabolism
1. D-Glucuronolactone:NAD+ oxidoreductase (rxn02122), EC 1.2.1.3
   2 H2O + NAD + Glucurone => NADH + 3 H+ + D-Glucarate  (cytosol)
2. rxn07489, EC 3.1.3.-
   H2O + L-Galactose 1-phosphate => Phosphate + H+ + L-Galactose  (cytosol)

Sphingolipid metabolism
1. beta-D-Galactosyl-1,4-beta-D-glucosylceramide galactohydrolase (rxn02409), EC 3.2.1.23
   H2O + LacCer => beta D-Galactose + Glucocerebroside  (cytosol)
2. beta-D-Galactosyl-1,4-beta-D-glucosylceramide galactohydrolase (rxn11567), EC 3.2.1.23
   H2O + LacCer => Galactose + Glucocerebroside  (cytosol)

superpathway of seleno-compound metabolism
1. O3-Acetyl-L-serine acetate-lyase (adding hydrogen sulfide) (rxn02571), EC 2.5.1.47
   O-Acetyl-L-serine + Selenide <=> Acetate + H+ + Selenocysteine  (cytosol)

Valine, leucine and isoleucine degradation
1. (S)-Methylmalonate semialdehyde:NAD+ oxidoreductase (rxn02729), EC 1.2.1.3
   H2O + NAD + 3-Oxo-2-methylpropanoate => NADH + 2 H+ + Methylmalonate  (cytosol)

D-Arginine and D-ornithine metabolism
1. D-threo-2,4-diaminopentanoate:NADP+ oxidoreductase(phosphorylating) (rxn02931), EC 1.2.1.12, 1.4.1.12
   H2O + NADP + 2,4-Diaminopentanoate <=> NADPH + NH3 + H+ + 2-Amino-4-oxopentanoate  (cytosol)

enterobacterial common antigen biosynthesis
1. dTDP-4-amino-4,6-dideoxy-D-galactose:2-oxoglutarate aminotransferase (rxn03066), EC 2.6.1.59, 2.6.1.33
   2-Oxoglutarate + dTDP-4-amino-4,6-dideoxy-D-galactose => L-Glutamate + dTDP-4-oxo-6-deoxy-D-glucose  (cytosol)

Selenocompound metabolism
1. Selenomethionine methanethiol-lyase (deaminating) (rxn03263), EC 4.4.1.11
   H2O + Selenomethionine <=> NH3 + 2-Oxobutyrate + Methaneselenol  (cytosol)
2. Hydrogen selenide:NADP+ oxidoreductase (rxn11571), EC 1.8.1.-
   3 NADPH + 3 H+ + Selenite => 3 H2O + 3 NADP + Selenide  (cytosol)

lactose degradation II
1. 3-Ketolactose galactohydrolase (rxn03273), EC 3.2.1.23
   H2O + 3-Ketolactose => beta-D-Glucose + 3-Keto-beta-D-galactose  (cytosol)

Phenylpropanoid biosynthesis
1. beta-D-Glucosyl-2-coumarinate glucohydrolase (rxn03402), EC 3.2.1.21
   H2O + beta-D-Glucosyl-2-coumarinate => D-Glucose + 2-Coumarinate  (cytosol)

Caprolactam degradation
1. 6-Hydroxyhexanoate:NADP+ oxidoreductase (rxn03546), EC 1.1.1.2
   NADPH + H+ + 6-Oxohexanoate => NADP + 6-Hydroxyhexanoate  (cytosol)

Chlorocyclohexane and chlorobenzene degradation
1. Chloroacetic acid halidohydrolase (rxn03599), EC 3.8.1.2, 3.8.1.3
   H2O + Chloroacetic acid <=> H+ + Cl- + Glycolate  (cytosol)

Styrene degradation
1. AMID5 (rxn03839), EC 3.5.1.4
   H2O + Acrylamide => NH3 + Acrylate  (cytosol)

Butirosin and neomycin biosynthesis
1. FMNH2:NADP+ oxidoreductase (rxn03975), EC 1.5.1.29
   NADPH + FMN + H+ => NADP + FMNH2  (cytosol)

superpathway of ergosterol biosynthesis I
1. Squalene synthase (rxn04147), EC 2.5.1.21
   NADPH + H+ + 2 Farnesyldiphosphate => NADP + 2 PPi + Supraene  (cytosol)

Limonene and pinene degradation
1. Aldehyde:NAD+ oxidoreductase (rxn04234), EC 1.2.1.3
   H2O + NAD + Perillaldehyde => NADH + 2 H+ + Perillic acid  (cytosol)

Biosynthesis of ansamycins
1. sedoheptulose-7-phosphate:D-glyceraldehyde-3-phosphate (rxn04443), EC 2.2.1.1
   ribose-5-phosphate + Aminofructose 6-phosphate => Sedoheptulose7-phosphate + Iminoerythrose 4-phosphate  (cytosol)

Naphthalene degradation
1. alcohol:NAD+ oxidoreductase (rxn04726), EC 1.1.1.1
   NADH + H+ + 1-Naphthaldehyde => NAD + 1-Naphthalenemethanol  (cytosol)
2. alcohol:NAD+ oxidoreductase (rxn04736), EC 1.1.1.1
   NADH + H+ + 2-Naphthaldehyde => NAD + (2-Naphthyl)methanol  (cytosol)

Arachidonic acid metabolism
1. Glutathione: 5-HPETE oxidoreductase (rxn04840), EC 1.11.1.9
   2 GSH + 5(S)-HPETE => H2O + Oxidized glutathione + 5-HETE  (cytosol)
2. Glutathione: 15-HPETE oxidoreductase (rxn04841), EC 1.11.1.9
   2 GSH + 15(S)-HPETE => H2O + Oxidized glutathione + 15(S)-HETE  (cytosol)

colanic acid building blocks biosynthesis
1. rxn04865, EC 1.1.1.271
   GDP-4-dehydro-D-rhamnose <=> GDP-4-keto-6-L-deoxygalactose  (cytosol)

long-chain fatty acid activation
1. fatty-acid--CoA ligase (tetradecanoate) (rxn05736), EC 6.2.1.3
   ATP + CoA + H+ + Myristic acid => PPi + AMP + Myristoyl-CoA  (cytosol)

Fatty Acid Degradation
1. primary_alcohol:NAD+ oxidoreductase (rxn05871), EC 1.1.1.1, 1.1.1.71
   NADH + H+ + RCHO => NAD + 1-Alcohol  (cytosol)

N-Glycan biosynthesis
1. GDPmannose:dolichyl-phosphate O-beta-D-mannosyltransferase (rxn05918), EC 2.4.1.83
   GDP-mannose + Dolichyl phosphate <=> GDP + Dolichyl phosphate D-mannose  (cytosol)

Ether lipid metabolism
1. Acetyl-CoA:1-alkyl-sn-glycero-3-phosphate 2-O-acetyltransferase (rxn06664), EC 2.3.1.51
   Acyl-CoA + 1-Alkyl-sn-glycero-3-phosphate => CoA + 2-Acyl-1-alkyl-sn-glycero-3-phosphate  (cytosol)

Glycosphingolipid biosynthesis - ganglio series
1. N-Acetyl-D-galactosaminyl-(N-acetylneuraminyl)-D-galactosyl-D- (rxn06737), EC 3.2.1.52
   H2O + GM2 => N-Acetyl-D-chondrosamine + GM3  (cytosol)

Penicillin and cephalosporin biosynthesis
1. Penicillin hydrolase (rxn07099), EC 3.5.2.6
   H2O + Penam => H+ + Penicilloic acid  (cytosol)

UREA CYCLE
1. rxn07456, EC 6.3.5.5
   2 ATP + NH3 + H2CO3 => 2 ADP + Phosphate + H+ + Carbamoylphosphate  (cytosol)

vancomycin resistance I
1. D-Ala-D-Ala dipeptidase (rxn07466), EC 3.4.13.22, 3.4.17.14
   H2O + Ala-Ala <=> 2 D-Alanine  (cytosol)

Biosynthesis of unsaturated fatty acids
1. rxn07573, EC 1.1.1.-
   NADPH + H+ + 3-Oxostearoyl-CoA => NADP + 3-Hydroxystearoyl-CoA  (cytosol)

Lipoic acid metabolism
1. octanoyl-[acp]:protein N6-octanoyltransferase (rxn07580), EC 2.3.1.181
   Octanoyl-ACP + Apoprotein => H+ + ACP + Protein N6-(octanoyl)lysine  (cytosol)
2. protein N6-(octanoyl)lysine:sulfur sulfurtransferase (rxn14033), EC 2.8.1.8
   2 S-Adenosyl-L-methionine + 2 S + Protein N6-(octanoyl)lysine => 2 L-Methionine + 2 5'-Deoxyadenosine + Protein N6-(lipoyl)lysine  (cytosol)

Geraniol degradation
1. rxn07876, EC 1.2.1.-
   H2O + NAD + (R)-(+)-Citronellal => NADH + 2 H+ + Citronellate  (cytosol)
2. rxn07885, EC 1.2.1.-
   H2O + NAD + (S)-(-)-Citronellal => NADH + 2 H+ + Citronellate  (cytosol)

heptadecane biosynthesis
1. acyl-[acyl-carrier-protein] synthetase  (n-C18:0) (rxn08019), EC 6.2.1.20
   ATP + H+ + ocdca + ACP <=> PPi + AMP + Octadecanoyl-ACP  (cytosol)

9-decynoate biosynthesis
1. acyl-[acyl-carrier-protein] synthetase  (n-C10:0) (rxn08021), EC 6.2.1.20
   ATP + H+ + Decanoate + ACP <=> PPi + AMP + Decanoyl-ACP  (cytosol)

superpathway of cytosolic glycolysis (plants), pyruvate dehydrogenase and TCA cycle
1. 2-Oxogluterate dehydrogenase (rxn08094), EC 1.2.4.2, 1.8.1.4, 2.3.1.61
   NAD + CoA + 2-Oxoglutarate => NADH + CO2 + Succinyl-CoA  (cytosol)

superpathway of fatty acid biosynthesis II (plant)
1. enoyl-[acyl-carrier-protein] reductase (NADH) (n-C16:0) (rxn08392), EC 1.3.1.9
   NADH + H+ + (2E)-Hexadecenoyl-[acp] => NAD + Palmitoyl-ACP  (cytosol)

palmitate biosynthesis I (animals and fungi)
1. enoyl-[acyl-carrier-protein] reductase (NADPH) (n-C16:0) (rxn08393), EC 1.3.1.10
   NADPH + H+ + (2E)-Hexadecenoyl-[acp] => NADP + Palmitoyl-ACP  (cytosol)

superpathway of methylglyoxal degradation
1. D-lactate dehydrogenase (rxn08783), EC 1.1.2.4
   D-Lactate + Ubiquinone-8 => Pyruvate + Ubiquinol-8  (cytosol)

superpathway of phospholipid biosynthesis I (bacteria)
1. stearoyl-glycerol-3-phosphate O-acyltransferase (rxn10204), EC 2.3.1.15
   Glycerol-3-phosphate + strcoa => CoA + 1-octadecanoyl-sn-glycerol 3-phosphate  (cytosol)

Flavone and flavonol biosynthesis
1. beta-D-glucuronoside glucuronosohydrolase (rxn11513), EC 3.2.1.31
   H2O + Luteolin 7-O-[beta-D-glucuronosyl-(1->2)-beta-D-glucuronide]-4'-O-beta-D- glucuronide => Glucuronate + Luteolin 7-O-beta-D-diglucuronide  (cytosol)

Drug metabolism - cytochrome P450
1. aldophosphamide:glutathione R-transferase (rxn11808), EC 2.5.1.18
   GSH + Aldophosphamide <=> H2O + 4-Glutathionyl cyclophosphamide  (cytosol)

Fluorobenzoate degradation
1. Glutathione S-transferase (rxn12154), EC 2.5.1.18
   GSH + R-CN <=> H+ + HCN + R-S-Glutathione  (cytosol)

ketogluconate metabolism
1. 2-dehydro-L-idonate:NADP+ 5-oxidoreductase (rxn14063), EC 1.1.1.274
   NADP + L-Sorbosonate <=> NADPH + H+ + 2,5-diketo-D-gluconate  (cytosol)

ATP biosynthesis
1. ATP synthase (four protons for one ATP) (periplasm) (rxn08173), EC 3.6.3.14, 7.1.2.2
   ADP [cytosol] + Phosphate [cytosol] + 4 H+ [extracellularC] => H2O [cytosol] + ATP [cytosol] + 3 H+ [cytosol]

L-leucine degradation I
1. 4-Methyl-2-oxopentanoate:NAD+ oxidoreductase (rxn01207_1), EC 1.2.1.25
   ADP + Phosphate + Isovaleryl-CoA => ATP + CoA + Isovaleric acid  (cytosol)